Organism: Methanococcus aeolicus Nankai-3. Proteins placed by automatic annotation (unreviewed entries).

Sub-pathway: L-valine from pyruvate
Step 1 of 4: acetolactate synthase (EC 2.2.1.6). Genes: Maeo_0682 (A6UUU4), Maeo_0683 (A6UUU5)
  2 pyruvate + H(+) = (2S)-2-acetolactate + CO2 [RHEA:25249]
Step 2 of 4: ketol-acid reductoisomerase (NADP(+)) (EC 1.1.1.86); ketol-acid reductoisomerase [NAD(P)(+)] (EC 1.1.1.383); ketol-acid reductoisomerase (NAD(+)) (EC 1.1.1.382). Genes: ilvC (Maeo_1175, A6UW80)
  (2R)-2,3-dihydroxy-3-methylbutanoate + NADP(+) = (2S)-2-acetolactate + NADPH + H(+) [RHEA:22068]
  (2R,3R)-2,3-dihydroxy-3-methylpentanoate + NADP(+) = (S)-2-ethyl-2-hydroxy-3-oxobutanoate + NADPH + H(+) [RHEA:13493]
  (2R)-2,3-dihydroxy-3-methylbutanoate + NAD(+) = (2S)-2-acetolactate + NADH + H(+) [RHEA:30627]
Step 4 of 4: branched-chain-amino-acid transaminase (EC 2.6.1.42). Genes: ilvE (Maeo_1195, A6UWA0)
  L-valine + 2-oxoglutarate = 3-methyl-2-oxobutanoate + L-glutamate [RHEA:24813]
  L-isoleucine + 2-oxoglutarate = (S)-3-methyl-2-oxopentanoate + L-glutamate [RHEA:24801]
  L-leucine + 2-oxoglutarate = 4-methyl-2-oxopentanoate + L-glutamate [RHEA:18321]

Pathway: L-valine biosynthesis (amino-acid biosynthesis) in Methanococcus aeolicus Nankai-3.
